Organism: Nesterenkonia alkaliphila. Proteins placed by automatic annotation (unreviewed entries).

Sub-pathway: succinyl-CoA from 2-oxoglutarate (dehydrogenase route)
Step 1 of 1: dihydrolipoyllysine-residue succinyltransferase (EC 2.3.1.61); oxoglutarate dehydrogenase (succinyl-transferring) (EC 1.2.4.2). Genes: GNZ21_07215 (A0A7K1UI54)
  N(6)-[(R)-dihydrolipoyl]-L-lysyl-[protein] + succinyl-CoA = N(6)-[(R)-S(8)-succinyldihydrolipoyl]-L-lysyl-[protein] + CoA [RHEA:15213]
  N(6)-[(R)-lipoyl]-L-lysyl-[protein] + 2-oxoglutarate + H(+) = N(6)-[(R)-S(8)-succinyldihydrolipoyl]-L-lysyl-[protein] + CO2 [RHEA:12188]

Sub-pathway: succinate from succinyl-CoA (ligase route)
Step 1 of 1: succinate--CoA ligase (ADP-forming) (EC 6.2.1.5); succinate--CoA ligase (GDP-forming) (EC 6.2.1.4). Genes: sucC (GNZ21_06400, A0A7K1UHN5)
  succinate + ATP + CoA = succinyl-CoA + ADP + phosphate [RHEA:17661]
  GTP + succinate + CoA = succinyl-CoA + GDP + phosphate [RHEA:22120]

Sub-pathway: fumarate from succinate (eukaryal route)
Step 1 of 1: succinate dehydrogenase (EC 1.3.5.1). Genes: GNZ21_09740 (A0A7K1UJQ7)
  a quinone + succinate = fumarate + a quinol [RHEA:40523]

Sub-pathway: (S)-malate from fumarate
Step 1 of 1: fumarate hydratase (EC 4.2.1.2). Genes: fumC (GNZ21_02190, A0A7K1UFC8)
  (S)-malate = fumarate + H2O [RHEA:12460]

Sub-pathway: oxaloacetate from (S)-malate (quinone route)
Step 1 of 1: malate dehydrogenase (quinone) (EC 1.1.5.4). Genes: mqo (GNZ21_05390, A0A7K1UH79), mqo (GNZ21_09835, A0A7K1UJJ2)
  (S)-malate + a quinone = a quinol + oxaloacetate [RHEA:46012]

Sub-pathway: isocitrate from oxaloacetate
Step 1 of 2: citrate synthase (unknown stereospecificity) (EC 2.3.3.16); citrate (Si)-synthase (EC 2.3.3.1). Genes: GNZ21_06250 (A0A7K1UHL7), GNZ21_10765 (A0A7K1ULD3)
  oxaloacetate + acetyl-CoA + H2O = citrate + CoA + H(+) [RHEA:16845]
Step 2 of 2: aconitate hydratase (EC 4.2.1.3). Genes: acnA (GNZ21_13455, A0A7K1ULP2)
  citrate = D-threo-isocitrate [RHEA:10336]

Pathway: tricarboxylic acid cycle (carbohydrate metabolism) in Nesterenkonia alkaliphila.
